Organism: Hymenobacter taeanensis. Proteins placed by automatic annotation (unreviewed entries).

Sub-pathway: dUMP from dCTP (dUTP route)
Step 2 of 2: dUTP diphosphatase (EC 3.6.1.23). Genes: dut (HMJ29_04700, A0A6M6BDH8)
  dUTP + H2O = dUMP + diphosphate + H(+) [RHEA:10248]

Pathway: dUMP biosynthesis (pyrimidine metabolism) in Hymenobacter taeanensis.
